Organism: Epidermidibacterium keratini EPI-7, genome GCF_009834025.1 (Actinomycetota); 2 of 11 orthologous groups of one pathway present.

- EccB, Type VII secretion system protein EccB (COG6049): EK0264_RS11645 (WP_159545785.1, 476 aa), EK0264_RS13640 (WP_159546366.1, 414 aa)
- EccC, Type VII secretion system protein EccC (COG6062): EK0264_RS11655 (WP_225984252.1, 1320 aa), EK0264_RS13650 (WP_159546368.1, 1164 aa)
Not found in this genome: EccA (COG1223), EccE (COG6050), EspE (COG6052), EspF (COG6053), EspG (COG6054), EspH (COG6055), EspJ (COG6056), EspK (COG6057), EssA (COG6051)

Pathway or system: Type VII secretion system.
